Threonine biosynthesis in Homoserinibacter YIM 151385

Genome GCF_027912415.1 (Actinomycetota); 2 of 3 orthologous groups present.

- ThrB, Homoserine kinase (COG0083; EC 2.7.1.39): OF852_RS01465 (WP_271120043.1, 312 aa)
  L-homoserine + ATP = O-phospho-L-homoserine + ADP + H(+)
- ThrC, Threonine synthase (COG0498; EC 4.2.3.1): OF852_RS01460 (WP_271120042.1, 359 aa)
  O-phospho-L-homoserine + H2O = L-threonine + phosphate
Not found in this genome: SrkA (COG2334)
